# Vesicle trafficking > Golgi-ER retrograde trafficking > Coat protein I (COPI) coatomer machinery > coat protein complex > cargo adaptor F-subcomplex > subunit zeta

Organism: Dioscorea dumetorum
Source: MapMan bin assignment (PLAZA 5.0)

Genes assigned to this bin (4):
- DDU137G0014
- DDU137G0028
- DDU550G0658
- DDU914G0254

Identifier: 22.2.1.1.4.4
Parent bin: Vesicle trafficking > Golgi-ER retrograde trafficking > Coat protein I (COPI) coatomer machinery > coat protein complex > cargo adaptor F-subcomplex
